L-isoleucine biosynthesis in Thermaurantimonas aggregans

Class: Amino-acid biosynthesis. Proteins placed by automatic annotation (unreviewed entries).

Sub-pathway: L-isoleucine from 2-oxobutanoate
Step 4 of 4: branched-chain-amino-acid transaminase (EC 2.6.1.42). Genes: JCM31826_03010 (A0A401XIH4)
  L-leucine + 2-oxoglutarate = 4-methyl-2-oxopentanoate + L-glutamate [RHEA:18321]
  L-valine + 2-oxoglutarate = 3-methyl-2-oxobutanoate + L-glutamate [RHEA:24813]
  L-isoleucine + 2-oxoglutarate = (S)-3-methyl-2-oxopentanoate + L-glutamate [RHEA:24801]
